Upstream protein: DYRK3
Organism: Homo sapiens
Modification: phosphorylation
Evidence: text mining, prediction, high-throughput screens or automatic expansion of pathway diagrams; not curated as such by hand; the effect may be indirect
Protein name: Dual specificity tyrosine-phosphorylation-regulated kinase 3

Proteins and sites reported downstream:
1. HCLS1: Thr308 [PhosphoNetworks]; Tyr360 [PhosphoNetworks]; Tyr378 [PhosphoNetworks]; Tyr397 [PhosphoNetworks]
2. LIG1: Ser66 [PhosphoNetworks]; Thr197 [PhosphoNetworks]; Ser199 [PhosphoNetworks]; Ser911 [PhosphoNetworks]; Tyr919 [PhosphoNetworks]
3. NOC2L: Ser22 [PhosphoNetworks]; Ser26 [PhosphoNetworks]; Ser28 [PhosphoNetworks]; Ser100 [PhosphoNetworks]; Ser102 [PhosphoNetworks]; Thr678 [PhosphoNetworks]
4. RBM17: Ser293 [PhosphoNetworks]
5. SFMBT1: Ser765 [PhosphoNetworks]
6. SIRT1: Thr530 [REACH, Sparser; PMID 22345758, 27308401, 28549174, 33981300]
7. TERF2IP: Tyr32 [PhosphoNetworks]; Thr230 [PhosphoNetworks]
8. XPA: Ser196 [PhosphoNetworks]